L-lysine biosynthesis via DAP pathway in Acetobacter vaccinii

Class: Amino-acid biosynthesis. Proteins placed by automatic annotation (unreviewed entries).

Sub-pathway: (S)-tetrahydrodipicolinate from L-aspartate
Step 1 of 4: aspartate kinase (EC 2.7.2.4). Genes: FLP30_12215 (A0A5C1YTK4)
  L-aspartate + ATP = 4-phospho-L-aspartate + ADP [RHEA:23776]
Step 2 of 4: aspartate-semialdehyde dehydrogenase (EC 1.2.1.11). Genes: asd (FLP30_03035, A0A5C1YLQ3)
  L-aspartate 4-semialdehyde + phosphate + NADP(+) = 4-phospho-L-aspartate + NADPH + H(+) [RHEA:24284]
Step 3 of 4: 4-hydroxy-tetrahydrodipicolinate synthase (EC 4.3.3.7). Genes: dapA (FLP30_11930, A0A5C1YRQ0)
  L-aspartate 4-semialdehyde + pyruvate = (2S,4S)-4-hydroxy-2,3,4,5-tetrahydrodipicolinate + H2O + H(+) [RHEA:34171]
Step 4 of 4: 4-hydroxy-tetrahydrodipicolinate reductase (EC 1.17.1.8). Genes: dapB (FLP30_02440, A0A5C1YKG6)
  (S)-2,3,4,5-tetrahydrodipicolinate + NAD(+) + H2O = (2S,4S)-4-hydroxy-2,3,4,5-tetrahydrodipicolinate + NADH + H(+) [RHEA:35323]
  (S)-2,3,4,5-tetrahydrodipicolinate + NADP(+) + H2O = (2S,4S)-4-hydroxy-2,3,4,5-tetrahydrodipicolinate + NADPH + H(+) [RHEA:35331]

Sub-pathway: LL-2,6-diaminopimelate from (S)-tetrahydrodipicolinate (succinylase route)
Step 1 of 3: 2,3,4,5-tetrahydropyridine-2,6-dicarboxylate N-succinyltransferase (EC 2.3.1.117). Genes: dapD (FLP30_01765, A0A5C1YKP6)
  (S)-2,3,4,5-tetrahydrodipicolinate + succinyl-CoA + H2O = (S)-2-succinylamino-6-oxoheptanedioate + CoA [RHEA:17325]
Step 3 of 3: succinyl-diaminopimelate desuccinylase (EC 3.5.1.18). Genes: dapE (FLP30_01760, A0A5C1YSB4)
  N-succinyl-(2S,6S)-2,6-diaminopimelate + H2O = (2S,6S)-2,6-diaminopimelate + succinate [RHEA:22608]

Sub-pathway: DL-2,6-diaminopimelate from LL-2,6-diaminopimelate
Step 1 of 1: diaminopimelate epimerase (EC 5.1.1.7). Genes: dapF (FLP30_05685, A0A5C1YP29)
  (2S,6S)-2,6-diaminopimelate = meso-2,6-diaminopimelate [RHEA:15393]

Sub-pathway: L-lysine from DL-2,6-diaminopimelate
Step 1 of 1: diaminopimelate decarboxylase (EC 4.1.1.20). Genes: lysA (FLP30_01050, A0A5C1YMN9)
  meso-2,6-diaminopimelate + H(+) = L-lysine + CO2 [RHEA:15101]
